# Nucleotide metabolism > purines > ribonucleotide (RN) anabolism > aminoimidazole RN carboxylase

Organism: Populus trichocarpa
Source: MapMan bin assignment (PLAZA 5.0)

Genes assigned to this bin (2):
- LOC18108079 (phosphoribosylaminoimidazole carboxylase, chloroplastic)
- LOC7487686 (phosphoribosylaminoimidazole carboxylase, chloroplastic)

Identifier: 6.1.1.6
Parent bin: Nucleotide metabolism > purines > ribonucleotide (RN) anabolism
